Organism: Chryseobacterium lacus. Proteins placed by automatic annotation (unreviewed entries).

Sub-pathway: 2-hydroxy-3-oxobutyl phosphate from D-ribulose 5-phosphate
Step 1 of 1: 3,4-dihydroxy-2-butanone-4-phosphate synthase (EC 4.1.99.12). Genes: ribB (DQ356_08885, A0A368MX71)
  D-ribulose 5-phosphate = (2S)-2-hydroxy-3-oxobutyl phosphate + formate + H(+) [RHEA:18457]

Sub-pathway: 5-amino-6-(D-ribitylamino)uracil from GTP
Step 1 of 4: GTP cyclohydrolase II (EC 3.5.4.25). Genes: ribA (DQ356_10835, A0A368MVX0)
  GTP + 4 H2O = 2,5-diamino-6-hydroxy-4-(5-phosphoribosylamino)-pyrimidine + formate + 2 phosphate + 3 H(+) [RHEA:23704]
Step 2 of 4: diaminohydroxyphosphoribosylaminopyrimidine deaminase (EC 3.5.4.26); 5-amino-6-(5-phosphoribosylamino)uracil reductase (EC 1.1.1.193). Genes: ribD (DQ356_08745, A0A368MZ18)
  2,5-diamino-6-hydroxy-4-(5-phosphoribosylamino)-pyrimidine + H2O + H(+) = 5-amino-6-(5-phospho-D-ribosylamino)uracil + NH4(+) [RHEA:21868]
  5-amino-6-(5-phospho-D-ribitylamino)uracil + NADP(+) = 5-amino-6-(5-phospho-D-ribosylamino)uracil + NADPH + H(+) [RHEA:17845]

Sub-pathway: riboflavin from 2-hydroxy-3-oxobutyl phosphate and 5-amino-6-(D-ribitylamino)uracil
Step 1 of 2: 6,7-dimethyl-8-ribityllumazine synthase (EC 2.5.1.78). Genes: ribH (DQ356_04875, A0A368MZ57)
  (2S)-2-hydroxy-3-oxobutyl phosphate + 5-amino-6-(D-ribitylamino)uracil = 6,7-dimethyl-8-(1-D-ribityl)lumazine + phosphate + 2 H2O + H(+) [RHEA:26152]

Pathway: riboflavin biosynthesis (cofactor biosynthesis) in Chryseobacterium lacus.
